Organism: Brassica rapa
Source: MapMan bin assignment (PLAZA 5.0)

Genes assigned to this bin (2):
- BraA02t08553Z
- BraA06t27033Z

MapMan bin: Vesicle trafficking > post-Golgi trafficking > vesicle tethering > Golgin-mediated tethering > golgin (GC6)
Identifier: 22.3.4.10.7
Parent bin: Vesicle trafficking > post-Golgi trafficking > vesicle tethering > Golgin-mediated tethering
